Prephenate biosynthesis in Acanthopleuribacter pedis

Class: Metabolic intermediate biosynthesis. Proteins placed by automatic annotation (unreviewed entries).

Sub-pathway: prephenate from chorismate
Step 1 of 1: chorismate mutase (EC 5.4.99.5); prephenate dehydratase (EC 4.2.1.51). Genes: pheA (J3U88_29530, A0A8J7U6C7)
  chorismate = prephenate [RHEA:13897]
  prephenate + H(+) = 3-phenylpyruvate + CO2 + H2O [RHEA:21648]
